Lipoprotein biosynthesis (signal peptide cleavage) in Methylophilales bacterium MBRS-H7

Class: Protein modification. Proteins placed by automatic annotation (unreviewed entries).

Other members. Genes: lspA (VI33_01810, A0A0H4J3W5)
